Organism: Rhamnella rubrinervis. Proteins placed by automatic annotation (unreviewed entries).

Sub-pathway: 5-amino-6-(D-ribitylamino)uracil from GTP
Step 1 of 4: GTP cyclohydrolase II (EC 3.5.4.25). Genes: FNV43_RR22139 (A0A8K0E1E7), FNV43_RR04257 (A0A8K0MPE5)
  GTP + 4 H2O = 2,5-diamino-6-hydroxy-4-(5-phosphoribosylamino)-pyrimidine + formate + 2 phosphate + 3 H(+) [RHEA:23704]
Step 3 of 4: 5-amino-6-(5-phosphoribosylamino)uracil reductase (EC 1.1.1.193). Genes: FNV43_RR04623 (A0A8K0MPR0)
  5-amino-6-(5-phospho-D-ribitylamino)uracil + NADP(+) = 5-amino-6-(5-phospho-D-ribosylamino)uracil + NADPH + H(+) [RHEA:17845]
  2,5-diamino-6-hydroxy-4-(5-phosphoribosylamino)-pyrimidine + H2O = 2,5,6-triamino-4-hydroxypyrimidine + D-ribose 5-phosphate [RHEA:23436]
  5-amino-6-(5-phospho-D-ribosylamino)uracil + H2O = 5,6-diaminouracil + D-ribose 5-phosphate [RHEA:55020]
Step 3 of 4: 5-amino-6-(5-phosphoribosylamino)uracil reductase (EC 1.1.1.193). Genes: FNV43_RR02903 (A0A8K0HHG0)
  5-amino-6-(5-phospho-D-ribitylamino)uracil + NADP(+) = 5-amino-6-(5-phospho-D-ribosylamino)uracil + NADPH + H(+) [RHEA:17845]
  5-amino-6-(5-phospho-D-ribosylamino)uracil + H2O = 5,6-diaminouracil + D-ribose 5-phosphate [RHEA:55020]
  2,5-diamino-6-hydroxy-4-(5-phosphoribosylamino)-pyrimidine + H2O = 2,5,6-triamino-4-hydroxypyrimidine + D-ribose 5-phosphate [RHEA:23436]

Sub-pathway: riboflavin from 2-hydroxy-3-oxobutyl phosphate and 5-amino-6-(D-ribitylamino)uracil
Step 1 of 2: 6,7-dimethyl-8-ribityllumazine synthase (EC 2.5.1.78). Genes: FNV43_RR07191 (A0A8K0MM53)
  (2S)-2-hydroxy-3-oxobutyl phosphate + 5-amino-6-(D-ribitylamino)uracil = 6,7-dimethyl-8-(1-D-ribityl)lumazine + phosphate + 2 H2O + H(+) [RHEA:26152]

Not placed at a step:
Other members. Genes: FNV43_RR17518 (A0A8K0GVS5), FNV43_RR10770 (A0A8K0MGM6)

Pathway: riboflavin biosynthesis (cofactor biosynthesis) in Rhamnella rubrinervis.
